One subsystem of EMBL GEMs Prochlorococcus marinus str MIT 9515, a genome-scale metabolic model of Prochlorococcus marinus str MIT 9515: 53 reactions and 16 genes.
The model file names no subsystems; reactions are grouped by the subsystem or pathway that their identifiers have in BiGG, VMH, KEGG or MetaCyc, so a group may be only a fragment of its pathway.

1. 1,2 diacylglycerol transport via flipping (periplasm to cytoplasm, n-C16:1)
   1,2-Diacyl-sn-glycerol (dihexadec-9-enoyl, n-C16:1) [periplasm] -> 1,2-Diacyl-sn-glycerol (dihexadec-9-enoyl, n-C16:1) [cytosol]

2. 1,2 diacylglycerol transport via flipping (periplasm to cytoplasm, n-C18:0)
   1,2-Diacyl-sn-glycerol (dioctadecanoyl, n-C18:0) [periplasm] -> 1,2-Diacyl-sn-glycerol (dioctadecanoyl, n-C18:0) [cytosol]

3. 1,2 diacylglycerol transport via flipping (periplasm to cytoplasm, n-C18:1)
   1,2-Diacyl-sn-glycerol (dioctadec-11-enoyl, n-C18:1) [periplasm] -> 1,2-Diacyl-sn-glycerol (dioctadec-11-enoyl, n-C18:1) [cytosol]

4. 2-Acyl-sn-glycero-3-phosphatidate (n-C12:0) transporter via facilitated diffusion (periplasm)
   2-dodecanoyl-sn-glycerol 3-phosphate [periplasm] -> 2-dodecanoyl-sn-glycerol 3-phosphate [cytosol]

5. 2-Acyl-sn-glycero-3-phosphatidate (n-C14:0) transporter via facilitated diffusion (periplasm)
   2-tetradecanoyl-sn-glycerol 3-phosphate [periplasm] -> 2-tetradecanoyl-sn-glycerol 3-phosphate [cytosol]

6. 2-Acyl-sn-glycero-3-phosphoethanolamine (n-C12:0) transporter via facilitated diffusion (periplasm)
   2-Acyl-sn-glycero-3-phosphoethanolamine (n-C12:0) [periplasm] -> 2-Acyl-sn-glycero-3-phosphoethanolamine (n-C12:0) [cytosol]

7. 2-Acyl-sn-glycero-3-phosphoethanolamine (n-C14:0) transporter via facilitated diffusion (periplasm)
   2-Acyl-sn-glycero-3-phosphoethanolamine (n-C14:0) [periplasm] -> 2-Acyl-sn-glycero-3-phosphoethanolamine (n-C14:0) [cytosol]

8. 2-Acyl-sn-glycero-3-phosphoethanolamine (n-C16:0) transporter via facilitated diffusion (periplasm)
   2-Acyl-sn-glycero-3-phosphoethanolamine (n-C16:0) [periplasm] -> 2-Acyl-sn-glycero-3-phosphoethanolamine (n-C16:0) [cytosol]

9. 2-Acyl-sn-glycero-3-phosphoethanolamine (n-C16:1) transporter via facilitated diffusion (periplasm)
   2-Acyl-sn-glycero-3-phosphoethanolamine (n-C16:1) [periplasm] -> 2-Acyl-sn-glycero-3-phosphoethanolamine (n-C16:1) [cytosol]

10. 2-Acyl-sn-glycero-3-phosphoethanolamine (n-C18:1) transporter via facilitated diffusion (periplasm)
   2-Acyl-sn-glycero-3-phosphoethanolamine (n-C18:1) [periplasm] -> 2-Acyl-sn-glycero-3-phosphoethanolamine (n-C18:1) [cytosol]

11. 2-Acyl-sn-glycero-3-phosphoglycerol (n-C16:0) transporter via facilitated diffusion (periplasm)
   2-Acyl-sn-glycero-3-phosphoglycerol (n-C16:0) [periplasm] -> 2-Acyl-sn-glycero-3-phosphoglycerol (n-C16:0) [cytosol]

12. 4-hydroxy-L-threonine transport
   H+ [periplasm] + 4-Hydroxy-L-threonine [periplasm] <-> 4-Hydroxy-L-threonine [cytosol] + H+ [cytosol]

13. D-alanyl-D-alanine (DalaDala) transport via ABC system (periplasm)
   ATP [cytosol] + H2O [cytosol] + D-Alanyl-D-alanine [periplasm] -> ADP [cytosol] + D-Alanyl-D-alanine [cytosol] + H+ [cytosol] + Phosphate [cytosol]

14. L-aspartate transport via ABC system (periplasm), EC 3.6.3.21
   ATP [cytosol] + H2O [cytosol] + L-Aspartate [periplasm] -> ADP [cytosol] + L-Aspartate [cytosol] + H+ [cytosol] + Phosphate [cytosol]
   Genes: WP_011820535.1 and WP_011820536.1 and WP_011820537.1 and WP_011820538.1

15. Catechol transport via diffusion   periplasm
   Catechol [periplasm] <-> Catechol [cytosol]

16. Copper transport via ABC system (periplasm), EC 3.6.3.4
   ATP [cytosol] + H2O [cytosol] + Cu2+ [periplasm] -> ADP [cytosol] + Cu2+ [cytosol] + H+ [cytosol] + Phosphate [cytosol]
   Genes: WP_011819483.1

17. D-arabinose transport via proton symport (periplasm)
   H+ [periplasm] + D Arabinose [periplasm] -> H+ [cytosol] + D Arabinose [cytosol]

18. Formaldehyde transport via diffusion (periplasm)
   Formaldehyde [periplasm] <-> Formaldehyde [cytosol]
   Genes: none (spontaneous)

19. Enterochelin transport2 via ABC system periplasm
   ATP [cytosol] + Enterochelin [cytosol] + H2O [cytosol] -> ADP [cytosol] + H+ [cytosol] + Phosphate [cytosol] + Enterochelin [periplasm]
   Genes: WP_041710539.1

20. D-fructose transport via PEP:Pyr PTS (periplasm)
   Phosphoenolpyruvate [cytosol] + D-Fructose [periplasm] -> D-Fructose 1-phosphate [cytosol] + Pyruvate [cytosol]

21. D-galactose transport in via proton symport (periplasm)
   D-Galactose [periplasm] + H+ [periplasm] -> D-Galactose [cytosol] + H+ [cytosol]

22. D-glucose transport in via proton symport (periplasm)
   D-Glucose [periplasm] + H+ [periplasm] -> D-Glucose [cytosol] + H+ [cytosol]

23. L-glutamate transport via ABC system (periplasm), EC 3.6.3.21
   ATP [cytosol] + H2O [cytosol] + L-Glutamate [periplasm] -> ADP [cytosol] + L-Glutamate [cytosol] + H+ [cytosol] + Phosphate [cytosol]
   Genes: WP_011820535.1 and WP_011820536.1 and WP_011820537.1 and WP_011820538.1

24. Glycerol transport via channel (periplasm)
   Glycerol [cytosol] <-> Glycerol [periplasm]
   Genes: none (spontaneous)

25. Glutathione export via ABC system (cytoplasm to periplasm)
   ATP [cytosol] + Reduced glutathione [cytosol] + H2O [cytosol] -> ADP [cytosol] + H+ [cytosol] + Phosphate [cytosol] + Reduced glutathione [periplasm]
   Genes: WP_011819939.1

26. Bicarbonate transport (Na/HCO3 cotransport periplasme)
   Sodium [periplasm] + Bicarbonate [periplasm] -> Bicarbonate [cytosol] + Sodium [cytosol]
   Genes: WP_011819567.1

27. H2O transport via diffusion (periplasm)
   H2O [periplasm] <-> H2O [cytosol]
   Genes: none (spontaneous)

28. L-histidine transport via ABC system (periplasm), EC 3.6.3.21
   ATP [cytosol] + H2O [cytosol] + L-Histidine [periplasm] -> ADP [cytosol] + H+ [cytosol] + L-Histidine [cytosol] + Phosphate [cytosol]
   Genes: WP_011820535.1 and WP_011820536.1 and WP_011820537.1 and WP_011820538.1

29. L-isoleucine transport via ABC system (periplasm)
   ATP [cytosol] + H2O [cytosol] + L-Isoleucine [periplasm] -> ADP [cytosol] + H+ [cytosol] + L-Isoleucine [cytosol] + Phosphate [cytosol]
   Genes: WP_011820535.1 and WP_011820536.1 and WP_011820537.1 and WP_011820538.1

30. L-leucine transport via ABC system (periplasm)
   ATP [cytosol] + H2O [cytosol] + L-Leucine [periplasm] -> ADP [cytosol] + H+ [cytosol] + L-Leucine [cytosol] + Phosphate [cytosol]
   Genes: WP_011820535.1 and WP_011820536.1 and WP_011820537.1 and WP_011820538.1

31. Melibiose transport in via symport (periplasm)
   H+ [periplasm] + Melibiose [periplasm] -> H+ [cytosol] + Melibiose [cytosol]
   Genes: WP_011820787.1

32. Manganese (Mn+2) transport in via proton symport (periplasm)
   H+ [periplasm] + Mn2+ [periplasm] -> H+ [cytosol] + Mn2+ [cytosol]
   Genes: WP_011819980.1 and WP_011819981.1 and WP_011819982.1

33. Ammonium transport out via K+ antiport (periplasm)
   Potassium [cytosol] + Ammonium [periplasm] -> Ammonium [cytosol] + Potassium [periplasm]
   Genes: WP_011819740.1

34. Phosphatidate transport via ABC system (n-C16:1, periplasm)
   ATP [cytosol] + H2O [cytosol] + 1,2-dihexadec-9-enoyl-sn-glycerol 3-phosphate [cytosol] -> ADP [cytosol] + H+ [cytosol] + Phosphate [cytosol] + 1,2-dihexadec-9-enoyl-sn-glycerol 3-phosphate [periplasm]
   Genes: WP_011820213.1 or WP_011820497.1

35. Phosphatidate transport via ABC system (n-C18:0, periplasm)
   ATP [cytosol] + H2O [cytosol] + 1,2-dioctadecanoyl-sn-glycerol 3-phosphate [cytosol] -> ADP [cytosol] + H+ [cytosol] + Phosphate [cytosol] + 1,2-dioctadecanoyl-sn-glycerol 3-phosphate [periplasm]
   Genes: WP_011820213.1 or WP_011820497.1

36. Phosphatidate transport via ABC system (n-C18:1, periplasm)
   ATP [cytosol] + H2O [cytosol] + 1,2-dioctadec-11-enoyl-sn-glycerol 3-phosphate [cytosol] -> ADP [cytosol] + H+ [cytosol] + Phosphate [cytosol] + 1,2-dioctadec-11-enoyl-sn-glycerol 3-phosphate [periplasm]
   Genes: WP_011820213.1 or WP_011820497.1

37. Phosphatidylethanolamine transport via ABC system (n-C12:0, periplasm)
   ATP [cytosol] + H2O [cytosol] + Phosphatidylethanolamine (didodecanoyl, n-C12:0) [cytosol] -> ADP [cytosol] + H+ [cytosol] + Phosphate [cytosol] + Phosphatidylethanolamine (didodecanoyl, n-C12:0) [periplasm]
   Genes: WP_011820213.1 or WP_011820345.1 or WP_011820497.1

38. Phosphatidylethanolamine transport via ABC system (n-C14:0, periplasm)
   ATP [cytosol] + H2O [cytosol] + Phosphatidylethanolamine (ditetradecanoyl, n-C14:0) [cytosol] -> ADP [cytosol] + H+ [cytosol] + Phosphate [cytosol] + Phosphatidylethanolamine (ditetradecanoyl, n-C14:0) [periplasm]
   Genes: WP_011820213.1 or WP_011820497.1

39. Phosphatidylethanolamine transport via ABC system (n-C16:0, periplasm)
   ATP [cytosol] + H2O [cytosol] + Phosphatidylethanolamine (dihexadecanoyl, n-C16:0) [cytosol] -> ADP [cytosol] + H+ [cytosol] + Phosphate [cytosol] + Phosphatidylethanolamine (dihexadecanoyl, n-C16:0) [periplasm]
   Genes: WP_011820213.1 or WP_011820345.1 or WP_011820497.1

40. Phosphatidylethanolamine transport via ABC system (n-C16:1, periplasm)
   ATP [cytosol] + H2O [cytosol] + Phosphatidylethanolamine (dihexadec-9enoyl, n-C16:1) [cytosol] -> ADP [cytosol] + H+ [cytosol] + Phosphate [cytosol] + Phosphatidylethanolamine (dihexadec-9enoyl, n-C16:1) [periplasm]
   Genes: WP_011820213.1 or WP_011820345.1 or WP_011820497.1

41. Phosphatidylethanolamine transport via ABC system (n-C18:1, periplasm)
   ATP [cytosol] + H2O [cytosol] + Phosphatidylethanolamine (dioctadec-11-enoyl, n-C18:1) [cytosol] -> ADP [cytosol] + H+ [cytosol] + Phosphate [cytosol] + Phosphatidylethanolamine (dioctadec-11-enoyl, n-C18:1) [periplasm]
   Genes: WP_011820213.1 or WP_011820345.1 or WP_011820497.1

42. Phosphatidylglycerol transport via ABC system (n-C16:0, periplasm)
   ATP [cytosol] + H2O [cytosol] + Phosphatidylglycerol (dihexadecanoyl, n-C16:0) [cytosol] -> ADP [cytosol] + H+ [cytosol] + Phosphate [cytosol] + Phosphatidylglycerol (dihexadecanoyl, n-C16:0) [periplasm]
   Genes: WP_011820213.1 or WP_011820497.1

43. Phosphatidylglycerol transport via ABC system (n-C16:1, periplasm)
   ATP [cytosol] + H2O [cytosol] + Phosphatidylglycerol (dihexadec-9-enoyl, n-C16:1) [cytosol] -> ADP [cytosol] + H+ [cytosol] + Phosphate [cytosol] + Phosphatidylglycerol (dihexadec-9-enoyl, n-C16:1) [periplasm]
   Genes: WP_011820213.1 or WP_011820497.1

44. Phosphatidylglycerol transport via ABC system (n-C18:0, periplasm)
   ATP [cytosol] + H2O [cytosol] + Phosphatidylglycerol (dioctadecanoyl, n-C18:0) [cytosol] -> ADP [cytosol] + H+ [cytosol] + Phosphate [cytosol] + Phosphatidylglycerol (dioctadecanoyl, n-C18:0) [periplasm]
   Genes: WP_011820213.1 or WP_011820497.1

45. Phosphatidylglycerophosphate transport via ABC system (n-C12:0, periplasm)
   ATP [cytosol] + H2O [cytosol] + Phosphatidylglycerophosphate (didodecanoyl, n-C12:0) [cytosol] -> ADP [cytosol] + H+ [cytosol] + Phosphate [cytosol] + Phosphatidylglycerophosphate (didodecanoyl, n-C12:0) [periplasm]
   Genes: WP_011820213.1 or WP_011820345.1 or WP_011820497.1

46. Phosphatidylglycerophosphate transport via ABC system (n-C14:0, periplasm)
   ATP [cytosol] + H2O [cytosol] + Phosphatidylglycerophosphate (ditetradecanoyl, n-C14:0) [cytosol] -> ADP [cytosol] + H+ [cytosol] + Phosphate [cytosol] + Phosphatidylglycerophosphate (ditetradecanoyl, n-C14:0) [periplasm]
   Genes: WP_011820213.1 or WP_011820497.1

47. Phosphatidylglycerophosphate transport via ABC system (n-C16:0, periplasm)
   ATP [cytosol] + H2O [cytosol] + Phosphatidylglycerophosphate (dihexadecanoyl, n-C16:0) [cytosol] -> ADP [cytosol] + H+ [cytosol] + Phosphate [cytosol] + Phosphatidylglycerophosphate (dihexadecanoyl, n-C16:0) [periplasm]
   Genes: WP_011820213.1 or WP_011820345.1 or WP_011820497.1

48. Phosphatidylglycerophosphate transport via ABC system (n-C16:1, periplasm)
   ATP [cytosol] + H2O [cytosol] + Phosphatidylglycerophosphate (dihexadec-9-enoyl, n-C16:1) [cytosol] -> ADP [cytosol] + H+ [cytosol] + Phosphate [cytosol] + Phosphatidylglycerophosphate (dihexadec-9-enoyl, n-C16:1) [periplasm]
   Genes: WP_011820213.1 or WP_011820345.1 or WP_011820497.1

49. Phosphatidylglycerophosphate transport via ABC system (n-C18:0, periplasm)
   ATP [cytosol] + H2O [cytosol] + Phosphatidylglycerophosphate (dioctadecanoyl, n-C18:0) [cytosol] -> ADP [cytosol] + H+ [cytosol] + Phosphate [cytosol] + Phosphatidylglycerophosphate (dioctadecanoyl, n-C18:0) [periplasm]
   Genes: WP_011820213.1 or WP_011820345.1 or WP_011820497.1

50. L-proline transport via ABC system (periplasm)
   ATP [cytosol] + H2O [cytosol] + L-Proline [periplasm] -> ADP [cytosol] + H+ [cytosol] + Phosphate [cytosol] + L-Proline [cytosol]
   Genes: WP_011820535.1 and WP_011820536.1 and WP_011820537.1 and WP_011820538.1

51. L-Prolinylglycine (Pro-Gly) transport via ABC system (periplasm)
   ATP [cytosol] + H2O [cytosol] + L-Prolinylglycine [periplasm] -> ADP [cytosol] + H+ [cytosol] + Phosphate [cytosol] + L-Prolinylglycine [cytosol]

52. Salmochelin S4 transport via ABC system periplasm
   ATP [cytosol] + H2O [cytosol] + Salmochelin-S4 [cytosol] -> ADP [cytosol] + H+ [cytosol] + Phosphate [cytosol] + Salmochelin-S4 [periplasm]
   Genes: WP_041710539.1

53. L-valine transport via ABC system (periplasm)
   ATP [cytosol] + H2O [cytosol] + L-Valine [periplasm] -> ADP [cytosol] + H+ [cytosol] + Phosphate [cytosol] + L-Valine [cytosol]
   Genes: WP_011820535.1 and WP_011820536.1 and WP_011820537.1 and WP_011820538.1

Genes: WP_011820535.1, WP_011820536.1, WP_011820537.1, WP_011820538.1, WP_011819483.1, WP_041710539.1, WP_011819939.1, WP_011819567.1, WP_011820787.1, WP_011819980.1, WP_011819981.1, WP_011819982.1, WP_011819740.1, WP_011820213.1, WP_011820497.1, WP_011820345.1

Subsystem: Transport, Inner Membrane